PDGFD
Organism: Ovis aries

Receptors in cell-cell communication lists:
- PDGFRB: listed by ConnectomeDB2025; inferred from the human pair; PMID 14514732